Ribosome - Lutzomyia longipalpis
KEGG pathway lll03010
Organism: Lutzomyia longipalpis (Eukaryotes > Animals > Insects > Diptera)
Genes are placed on KEGG's reference pathway by orthology. The organism may not use every step.
Only part of this genome's gene assignments is listed here.
Class: Genetic Information Processing > Translation

Genes:
* 129788237: small subunit ribosomal RNA [K01979]
* 129796718: small subunit ribosomal RNA [K01979]
* 129796705: 5S ribosomal RNA [K01981]
* 129791471: 5.8S ribosomal RNA [K01986]
* 129791490: 5.8S ribosomal RNA [K01986]
* 129794369: 5.8S ribosomal RNA [K01986]
* 129796717: 5.8S ribosomal RNA [K01986]
* mRpL1 (129786230): large subunit ribosomal protein L1 [K02863]
* mRpL10 (129789121): large subunit ribosomal protein L10 [K02864]
* RpL10Ab (129794266): large subunit ribosomal protein L10Ae [K02865]
* RpL10 (129786155): large subunit ribosomal protein L10e [K02866]
* mRpL11 (129797266): large subunit ribosomal protein L11 [K02867]
* RpL11 (129797231): large subunit ribosomal protein L11e [K02868]
* RpL12 (129786730): large subunit ribosomal protein L12e [K02870]
* RpL13A (129787778): large subunit ribosomal protein L13Ae [K02872]
* RpL13 (129796324): large subunit ribosomal protein L13e [K02873]
* mRpL14 (129797330): large subunit ribosomal protein L14 [K02874]
* RpL14 (129794021): large subunit ribosomal protein L14e [K02875]
* mRpL15 (129795675): large subunit ribosomal protein L15 [K02876]
* RpL15 (129790311): large subunit ribosomal protein L15e [K02877]
* mRpL16 (129791431): large subunit ribosomal protein L16 [K02878]
* mRpL17 (129797203): large subunit ribosomal protein L17 [K02879]
* mRpL18 (129795320): large subunit ribosomal protein L18 [K02881]
* RpL18A (129795720): large subunit ribosomal protein L18Ae [K02882]
* RpL18 (129790350): large subunit ribosomal protein L18e [K02883]
* RpL19 (129793678): large subunit ribosomal protein L19e [K02885]
* mRpL2 (129797671): large subunit ribosomal protein L2 [K02886]
* mRpL20 (129797774): large subunit ribosomal protein L20 [K02887]
* mRpL21 (129796540): large subunit ribosomal protein L21 [K02888]
* RpL21 (129797233): large subunit ribosomal protein L21e [K02889]
* mRpL22 (129795095): large subunit ribosomal protein L22 [K02890]
* mRpL23 (129795106): large subunit ribosomal protein L23 [K02892]
* RpL23A (129792748): large subunit ribosomal protein L23Ae [K02893]
* RpL23 (129797114): large subunit ribosomal protein L23e [K02894]
* mRpL24 (129790504): large subunit ribosomal protein L24 [K02895]
* RpL24-like (129787648): probable ribosome biogenesis protein RLP24 [K02896]
* 129790403: 60S ribosomal protein L26-like [K02898]
* 129793312: 60S ribosomal protein L26-like [K02898]
* mRpL27 (129788044): large subunit ribosomal protein L27 [K02899]
* 129796253: large subunit ribosomal protein L27Ae [K02900]
* RpL27 (129795180): large subunit ribosomal protein L27e [K02901]
* mRpL28 (129790917): large subunit ribosomal protein L28 [K02902]
* RpL28 (129790502): large subunit ribosomal protein L28e [K02903]
* RpL29 (129793005): large subunit ribosomal protein L29e [K02905]
* mRpL3 (129789069): large subunit ribosomal protein L3 [K02906]
* mRpL30 (129786382): large subunit ribosomal protein L30 [K02907]
* RpL30 (129797783): large subunit ribosomal protein L30e [K02908]
* RpL31 (129787675): large subunit ribosomal protein L31e [K02910]
* mRpL32 (129787485): large subunit ribosomal protein L32 [K02911]
* RpL32 (129797190): large subunit ribosomal protein L32e [K02912]
* mRpL33 (129792024): large subunit ribosomal protein L33 [K02913]
* mRpL34 (129786862): large subunit ribosomal protein L34 [K02914]
* 129789155: large subunit ribosomal protein L34e [K02915]
* mRpL35 (129786164): large subunit ribosomal protein L35 [K02916]
* RpL35A (129786539): large subunit ribosomal protein L35Ae [K02917]
* RpL35 (129790630): large subunit ribosomal protein L35e [K02918]
* RpL36 (129786183): large subunit ribosomal protein L36e [K02920]
* RpL37A (129791206): large subunit ribosomal protein L37Ae [K02921]
* RpL37a (129790418): large subunit ribosomal protein L37e [K02922]
* RpL38 (129797798): large subunit ribosomal protein L38e [K02923]
* RpL39 (129797797): large subunit ribosomal protein L39e [K02924]
* RpL3 (129785865): large subunit ribosomal protein L3e [K02925]
* RpL40 (129790410): ubiquitin-large subunit ribosomal protein L40e [K02927]
* RpL36A (129790809): large subunit ribosomal protein L44e [K02929]
* RpL4 (129786477): large subunit ribosomal protein L4e [K02930]
* RpL6 (129787158): large subunit ribosomal protein L6e [K02934]
* mRpL12 (129796247): large subunit ribosomal protein L7/L12 [K02935]
* RpL7A (129789103): large subunit ribosomal protein L7Ae [K02936]
* RpL7 (129789116): 60S ribosomal protein L7 [K02937]
* RpL8 (129792979): large subunit ribosomal protein L8e [K02938]
* mRpL9 (129793884): large subunit ribosomal protein L9 [K02939]
* RpL9 (129788894): large subunit ribosomal protein L9e [K02940]
* RpLP0 (129790077): large subunit ribosomal protein LP0 [K02941]
* RpLP1 (129790590): large subunit ribosomal protein LP1 [K02942]
* RpLP2 (129787942): large subunit ribosomal protein LP2 [K02943]
* 129794601: 40S ribosomal protein S10b-like [K02947]
* mRpS11 (129786216): small subunit ribosomal protein S11 [K02948]
* RpS11 (129794263): small subunit ribosomal protein S11e [K02949]
* 129795741: small subunit ribosomal protein S12 [K02950]
* RpS12 (129796659): small subunit ribosomal protein S12e [K02951]
* RpS13 (129787655): small subunit ribosomal protein S13e [K02953]
* mRpS14 (129797234): small subunit ribosomal protein S14 [K02954]
* 129790746: small subunit ribosomal protein S14e [K02955]
* bonsai (129793305): small subunit ribosomal protein S15 [K02956]
* 129791068: small subunit ribosomal protein S15Ae [K02957]
* RpS15 (129790405): small subunit ribosomal protein S15e [K02958]
* mRpS16 (129793254): small subunit ribosomal protein S16 [K02959]
* RpS16 (129794173): small subunit ribosomal protein S16e [K02960]
* mRpS17 (129792279): small subunit ribosomal protein S17 [K02961]
* RpS17 (129792145): small subunit ribosomal protein S17e [K02962]
* RpS18 (129787163): small subunit ribosomal protein S18e [K02964]
* RpS19a (129797331): small subunit ribosomal protein S19e [K02966]
* mRpS2 (129796955): small subunit ribosomal protein S2 [K02967]
* 129786807: uncharacterized protein LOC129786807 [K02969]
* 129796316: uncharacterized protein LOC129796316 [K02969]
* mRpS21 (129789163): small subunit ribosomal protein S21 [K02970]
* RpS21 (129790954): small subunit ribosomal protein S21e [K02971]
* RpS23 (129795107): small subunit ribosomal protein S23e [K02973]
* RpS24 (129792698): small subunit ribosomal protein S24e [K02974]
* RpS26 (129795749): small subunit ribosomal protein S26e [K02976]
* RpS27A (129789144): ubiquitin-small subunit ribosomal protein S27Ae [K02977]
* RpS27 (129797280): small subunit ribosomal protein S27e [K02978]
* RpS28b (129790421): small subunit ribosomal protein S28e [K02979]
* RpS29 (129787272): small subunit ribosomal protein S29e [K02980]
* RpS2 (129789939): small subunit ribosomal protein S2e [K02981]
* RpS30 (129786179): small subunit ribosomal protein S30e [K02983]
* RpS3A (129797046): small subunit ribosomal protein S3Ae [K02984]
* RpS3 (129787159): small subunit ribosomal protein S3e [K02985]
* RpS4 (129794139): small subunit ribosomal protein S4e [K02987]
* mRpS5 (129788123): small subunit ribosomal protein S5 [K02988]
* 129792211: small subunit ribosomal protein S5e [K02989]
* mRpS6 (129797279): small subunit ribosomal protein S6 [K02990]
* RpS6 (129786150): small subunit ribosomal protein S6e [K02991]
* mRpS7 (129786207): small subunit ribosomal protein S7 [K02992]
* RpS7 (129794598): small subunit ribosomal protein S7e [K02993]
* RpS8 (129787642): small subunit ribosomal protein S8e [K02995]
* mRpS9 (129794579): small subunit ribosomal protein S9 [K02996]
* RpS9 (129793239): small subunit ribosomal protein S9e [K02997]
* sta (129791366): small subunit ribosomal protein SAe [K02998]
* Rack1 (129789423): guanine nucleotide-binding protein subunit beta-2-like 1 protein [K14753]
* 129793421: peptidyl-tRNA hydrolase ICT1 (large subunit ribosomal protein L58) [K15033; EC 3.1.1.29]
* 129797729: aurora kinase A-interacting protein (small subunit ribosomal protein S38) [K16830]
* mRpS22 (129793575): small subunit ribosomal protein S22 [K17401]
* mRpS23 (129786731): small subunit ribosomal protein S23 [K17402]
* mRpS24 (129788032): small subunit ribosomal protein S24 [K17403]
* mRpS25 (129795725): small subunit ribosomal protein S25 [K17404]
* mRpS26 (129797735): small subunit ribosomal protein S26 [K17405]
* 129797586: small subunit ribosomal protein S27 [K17406]
* mRpS28 (129791998): small subunit ribosomal protein S28 [K17407]
* mRpS29 (129789068): small subunit ribosomal protein S29 [K17408]
* mRpS30 (129796150): small subunit ribosomal protein S30 [K17409]
* mRpS31 (129792658): small subunit ribosomal protein S31 [K17410]
* mRpS33 (129792864): small subunit ribosomal protein S33 [K17411]
* mRpS34 (129792985): small subunit ribosomal protein S34 [K17412]
* mRpS35 (129793214): small subunit ribosomal protein S35 [K17413]
* 129795760: small subunit ribosomal protein S36 [K17414]
* mRpL37 (129787792): large subunit ribosomal protein L37 [K17418]
* mRpL38 (129788427): large subunit ribosomal protein L38 [K17419]
* mRpL39 (129794815): large subunit ribosomal protein L39 [K17420]
* mRpL41 (129794934): large subunit ribosomal protein L41 [K17422]
* mRpL42 (129792141): large subunit ribosomal protein L42 [K17423]
* mRpL43 (129796246): large subunit ribosomal protein L43 [K17424]
* mRpL44 (129797295): large subunit ribosomal protein L44 [K17425; EC 3.1.26.-]
* mRpL46 (129793662): large subunit ribosomal protein L46 [K17427]
* mRpL47 (129794637): large subunit ribosomal protein L47 [K17428]
* mRpL48 (129790806): large subunit ribosomal protein L48 [K17429]
* mRpL49 (129795179): large subunit ribosomal protein L49 [K17430]
* mRpL50 (129792247): large subunit ribosomal protein L50 [K17431]
* mRpL51 (129796932): large subunit ribosomal protein L51 [K17432]
* mRpL52 (129792014): large subunit ribosomal protein L52 [K17433]
* mRpL54 (129792700): large subunit ribosomal protein L54 [K17435]
* mRpL55 (129795181): large subunit ribosomal protein L55 [K17436]
* 129792260: pentatricopeptide repeat domain-containing protein 3 (small subunit ribosomal protein S39) [K17659]
